A KEGG organism pathway
Organism: Equus caballus (horse) (Eukaryotes > Animals > Mammals > Perissodactyla)
The steps and any description are KEGG's general ones. This genome's genes are matched to them by orthology.

Reaction sequence 1:
Step 1: D-Mannose => D-Mannose 6-phosphate. ATP + D-Mannose <=> ADP + D-Mannose 6-phosphate (R01326, EC 2.7.1.1). Catalysed by hexokinase: HK2 (100009677), HK3 (100068725), HKDC1 (100072686), HK1 (100072687).
Step 2: D-Mannose 6-phosphate <=> D-Mannose 1-phosphate (R01818, EC 5.4.2.8). Catalysed by phosphomannomutase: PMM1 (100055891), PMM2 (100057523).
Step 3: D-Mannose 1-phosphate => GDP-mannose. GTP + D-Mannose 1-phosphate <=> Diphosphate + GDP-mannose (R00885, EC 2.7.7.13). Catalysed by mannose-1-phosphate guanylyltransferase: GMPPA (100059471), GMPPB (100062712).

Reaction sequence 2:
Step 1: GDP-mannose => GDP-4-dehydro-6-deoxy-D-mannose. GDP-mannose <=> GDP-4-dehydro-6-deoxy-D-mannose + H2O (R00888, EC 4.2.1.47). Catalysed by GDPmannose 4,6-dehydratase: GMDS (100057325).
Step 2: GDP-4-dehydro-6-deoxy-D-mannose => GDP-L-fucose. GDP-L-fucose + NADP+ <=> GDP-4-dehydro-6-deoxy-D-mannose + NADPH + H+ (R05692, EC 1.1.1.271). Catalysed by GDP-L-fucose synthase: GFUS (100063484).

Further reactions:
* D-Fructose 6-phosphate <=> D-Mannose 6-phosphate. D-Mannose 6-phosphate <=> D-Fructose 6-phosphate (R00772, EC 5.3.1.8). Catalysed by mannose-6-phosphate isomerase: MPI (100062077).
* D-Fructose => D-Fructose 6-phosphate. ATP + D-Fructose <=> ADP + D-Fructose 6-phosphate (R00760, EC 2.7.1.1). Catalysed by hexokinase: HK2, HK3, HKDC1, HK1.
* D-Fructose 6-phosphate => D-Fructose 1,6-bisphosphate. ATP + D-Fructose 6-phosphate <=> ADP + D-Fructose 1,6-bisphosphate (R00756, EC 2.7.1.11). Catalysed by 6-phosphofructokinase 1: PFKM (100034116), PFKL (100056927), PFKP (100070818).
* D-Fructose 1,6-bisphosphate => D-Fructose 6-phosphate. D-Fructose 1,6-bisphosphate + H2O <=> D-Fructose 6-phosphate + Orthophosphate (R00762, EC 3.1.3.11). Catalysed by fructose-1,6-bisphosphatase I: FBP2 (100061491), FBP1 (100063910).
* D-Fructose 1,6-bisphosphate <=> D-Glyceraldehyde 3-phosphate. D-Fructose 1,6-bisphosphate <=> Glycerone phosphate + D-Glyceraldehyde 3-phosphate (R01068, EC 4.1.2.13). Catalysed by fructose-bisphosphate aldolase, class I: ALDOB (100054480), ALDOC (100059231), ALDOA (100066121).
* D-Glyceraldehyde 3-phosphate <=> Glycerone phosphate (R01015, EC 5.3.1.1). Catalysed by triosephosphate isomerase (TIM): TPI1 (100052671).
* beta-D-Fructose 2,6-bisphosphate => D-Fructose 6-phosphate. beta-D-Fructose 2,6-bisphosphate + H2O <=> D-Fructose 6-phosphate + Orthophosphate (R00763, EC 3.1.3.46). Catalysed by 6-phosphofructo-2-kinase / fructose-2,6-biphosphatase 3: PFKFB3 (100070251); fructose-2,6-bisphosphatase: TIGAR (100058416); 6-phosphofructo-2-kinase / fructose-2,6-biphosphatase 1: PFKFB1 (100062514); 6-phosphofructo-2-kinase / fructose-2,6-biphosphatase 2: PFKFB2 (100051146); 6-phosphofructo-2-kinase / fructose-2,6-biphosphatase 4: PFKFB4 (100053840).
* D-Fructose => D-Fructose 1-phosphate. ATP + D-Fructose <=> ADP + D-Fructose 1-phosphate (R00866, EC 2.7.1.3). Catalysed by ketohexokinase: KHK (100055449).
* D-Fructose 1-phosphate <=> Glycerone phosphate + D-Glyceraldehyde (R02568, EC 4.1.2.13). Catalysed by fructose-bisphosphate aldolase, class I: ALDOB, ALDOC, ALDOA.
* D-Glyceraldehyde => D-Glyceraldehyde 3-phosphate. ATP + D-Glyceraldehyde <=> ADP + D-Glyceraldehyde 3-phosphate (R01059, EC 2.7.1.28). Catalysed by triose/dihydroxyacetone kinase / FAD-AMP lyase (cyclizing): TKFC (100059639).
* beta-D-Fructose 2,6-bisphosphate => beta-D-Fructose 6-phosphate. beta-D-Fructose 2,6-bisphosphate + H2O <=> beta-D-Fructose 6-phosphate + Orthophosphate (R02731, EC 3.1.3.46). Catalysed by 6-phosphofructo-2-kinase / fructose-2,6-biphosphatase 3: PFKFB3; fructose-2,6-bisphosphatase: TIGAR.
* D-Sorbitol <=> D-Fructose. D-Sorbitol + NAD+ <=> D-Fructose + NADH + H+ (R00875, EC 1.1.1.14). Catalysed by L-iditol 2-dehydrogenase: SORD (100070575).
* D-Sorbitol <=> alpha-D-Glucose. D-Sorbitol + NADP+ <=> alpha-D-Glucose + NADPH + H+ (R01787, EC 1.1.1.21). Catalysed by aldehyde reductase: AKR1B1 (100065145).
* L-Fucose => L-Fucose 1-phosphate. ATP + L-Fucose <=> ADP + L-Fucose 1-phosphate (R03161, EC 2.7.1.52). Catalysed by fucokinase: FCSK (100054844).
* L-Fucose 1-phosphate <=> GDP-L-fucose. GTP + L-Fucose 1-phosphate <=> Diphosphate + GDP-L-fucose (R01951, EC 2.7.7.30). Catalysed by fucose-1-phosphate guanylyltransferase: FPGT (100533993).
* L-Fucose => L-Fucono-1,5-lactone. L-Fucose + NAD+ <=> L-Fucono-1,5-lactone + NADH + H+ (R08926, EC 1.1.1.122). Catalysed by D-threo-aldose 1-dehydrogenase: HSD17B14 (100051311).
* L-Fuconate => 2-Dehydro-3-deoxy-L-fuconate. L-Fuconate <=> 2-Dehydro-3-deoxy-L-fuconate + H2O (R03688, EC 4.2.1.68). Catalysed by L-fuconate dehydratase: ENOSF1 (100146163).
* alpha-L-Fucopyranose <=> beta-L-Fucopyranose (R10764, EC 5.1.3.29). Catalysed by L-fucose mutarotase: FUOM (100066719).

This pathway is Fructose and mannose metabolism - Equus caballus (horse).
KEGG pathway ecb00051
Class: Metabolism > Carbohydrate metabolism

Modules complete in this genome:
* GDP-L-Fuc biosynthesis, GDP-Man => GDP-L-Fuc (M01016)
* GDP-Man biosynthesis, Man => GDP-Man (M01015)
* GDP-Man biosynthesis, Fru-6P => GDP-Man (M01000)
